Lipoprotein biosynthesis (diacylglyceryl transfer) in Bacteroides graminisolvens DSM 19988 = JCM 15093

Class: Protein modification. Proteins placed by automatic annotation (unreviewed entries).

Member: phosphatidylglycerol--prolipoprotein diacylglyceryl transferase (EC 2.5.1.145). Genes: lgt (JCM15093_371, A0A069CYT2)
  L-cysteinyl-[prolipoprotein] + a 1,2-diacyl-sn-glycero-3-phospho-(1'-sn-glycerol) = an S-1,2-diacyl-sn-glyceryl-L-cysteinyl-[prolipoprotein] + sn-glycerol 1-phosphate + H(+) [RHEA:56712]
